A KEGG organism pathway
Organism: Biomphalaria glabrata (bloodfluke planorb) (Eukaryotes > Animals > other Protostomes > Mollusks)
The steps and any description are KEGG's general ones. This genome's genes are matched to them by orthology.
Only part of this genome's gene assignments is listed here.

Reactions:
- GA2 => Asialo-GM1. UDP-D-galactose + GA2 <=> UDP + Asialo-GM1 (R05956, EC 2.4.1.62). Catalysed by ganglioside galactosyltransferase: 106051264.
- GM2 => GM1. UDP-D-galactose + GM2 <=> UDP + GM1 (R05941, EC 2.4.1.62). Catalysed by ganglioside galactosyltransferase: 106051264.
- GM1 => GM2. GM1 + H2O <=> GM2 + D-Galactose (R06010, EC 3.2.1.23). Catalysed by beta-galactosidase: 106062646.
- GM2 => GM3. GM2 + H2O <=> GM3 + N-Acetyl-D-galactosamine (R06004, EC 3.2.1.52). Catalysed by hexosaminidase: 106055839, 106055840, 106061658, 106062637, 106064615, 106069853, 106078619, 106078626, 106078628.
- GD2 => GD1b. UDP-D-galactose + GD2 <=> UDP + GD1b (R05948, EC 2.4.1.62). Catalysed by ganglioside galactosyltransferase: 106051264.
- GT2 => GT1c. UDP-D-galactose + GT2 <=> UDP + GT1c (R05953, EC 2.4.1.62). Catalysed by ganglioside galactosyltransferase: 106051264.

Other genes on the map:
- 106064587: acetyl-coenzyme A transporter 1-like [K03372; EC 2.3.1.-]

The pathway described above: Glycosphingolipid biosynthesis - ganglio series - Biomphalaria glabrata (bloodfluke planorb)
KEGG pathway bgt00604
Class: Metabolism > Glycan biosynthesis and metabolism
